EMBL GEMs Belliella pelovolcani DSM 46698: Pyrimidine metabolism
Organism: Belliella pelovolcani DSM 46698
4 reactions and 3 genes.
The model file names no subsystems; reactions are grouped by the subsystem or pathway that their identifiers have in BiGG, VMH, KEGG or MetaCyc, so a group may be only a fragment of its pathway.

1. DCMP deaminase, EC 3.5.4.12
   DCMP + H+ + H2O ⇌ DUMP + Ammonium  (cytosol)
   Genes: WP_076502076.1

2. ITP:cytidine 5'-phosphotransferase, EC 2.7.1.48
   Cytidine + ITP → CMP + H+ + IDP  (cytosol)
   Genes: WP_076497634.1

3. Pyruvate kinase(5), EC 2.7.1.40
   H+ + IDP + Phosphoenolpyruvate → ITP + Pyruvate  (cytosol)
   Genes: WP_076499312.1

4. Uridine kinase (ITP:Uridine), EC 2.7.1.48
   ITP + Uridine → H+ + IDP + UMP  (cytosol)
   Genes: WP_076497634.1

Genes: WP_076502076.1, WP_076497634.1, WP_076499312.1